One subsystem of EMBL GEMs Mycobacterium intermedium DSM 44049, a genome-scale metabolic model of Mycobacterium intermedium DSM 44049: 67 reactions and 45 genes.
The model file names no subsystems; reactions are grouped by the subsystem or pathway that their identifiers have in BiGG, VMH, KEGG or MetaCyc, so a group may be only a fragment of its pathway.

1. ACYSBMNt
   Acetyl-cystine-bimane [cytosol] <=> Acetyl-cystine-bimane [extracellular space]

2. L-arabinose transport via proton symport
   L-Arabinose [extracellular space] + H+ [extracellular space] <=> L-Arabinose [cytosol] + H+ [cytosol]
   Genes: WP_069422035.1

3. L asparagine reversible transport via proton symport
   L-Asparagine [extracellular space] + H+ [extracellular space] <=> L-Asparagine [cytosol] + H+ [cytosol]
   Genes: WP_069419917.1

4. Beta Alanine transport in via proton symport
   Beta-Alanine [extracellular space] + H+ [extracellular space] => Beta-Alanine [cytosol] + H+ [cytosol]
   Genes: WP_079219846.1

5. BMNt
   Bimane [cytosol] <=> Bimane [extracellular space]

6. Butanesulfonate transport via ABC system
   ATP [cytosol] + H2O [cytosol] + Butanesulfonate [extracellular space] => ADP [cytosol] + H+ [cytosol] + Phosphate [cytosol] + Butanesulfonate [cytosol]

7. Cadmium transport out via ABC system, EC 3.6.3.46
   ATP [cytosol] + Cadmium [cytosol] + H2O [cytosol] => ADP [cytosol] + H+ [cytosol] + Phosphate [cytosol] + Cadmium [extracellular space]
   Genes: WP_069422352.1

8. Cadminum transport out via antiport
   Cadmium [cytosol] + H+ [extracellular space] + Potassium [extracellular space] => H+ [cytosol] + Potassium [cytosol] + Cadmium [extracellular space]
   Genes: WP_069421020.1

9. Oligo-cellulose (6) transport via ABC system
   ATP [cytosol] + H2O [cytosol] + Cellulose (n=6 repeating units) [extracellular space] => ADP [cytosol] + H+ [cytosol] + Phosphate [cytosol] + Cellulose (n=6 repeating units) [cytosol]

10. Choline transport via ABC system
   ATP [cytosol] + H2O [cytosol] + Choline [extracellular space] => ADP [cytosol] + Choline [cytosol] + H+ [cytosol] + Phosphate [cytosol]
   Genes: WP_069417871.1 and WP_069417872.1 and WP_069417873.1 and WP_069417874.1

11. Choline sulfate transport in via ABC system
   ATP [cytosol] + H2O [cytosol] + Choline sulfate [extracellular space] => ADP [cytosol] + H+ [cytosol] + Phosphate [cytosol] + Choline sulfate [cytosol]

12. Cobalt (Co+2) transport via diffusion (extracellular to cytoplasm)
   Co2+ [cytosol] <=> Co2+ [extracellular space]
   Genes: WP_069421861.1

13. L-carnitine transport via ABC system
   ATP [cytosol] + H2O [cytosol] + L-Carnitine [extracellular space] => ADP [cytosol] + L-Carnitine [cytosol] + H+ [cytosol] + Phosphate [cytosol]
   Genes: WP_069417871.1 and WP_069417872.1 and WP_069417873.1 and WP_069417874.1

14. Cys Gly transport in via symport
   Cys-Gly [extracellular space] + H+ [extracellular space] => Cys-Gly [cytosol] + H+ [cytosol]

15. Diacetyl transport out via proton antiport
   H+ [extracellular space] + Diacetyl [cytosol] => H+ [cytosol] + Diacetyl [extracellular space]

16. D-alanine transport via proton symport
   D-Alanine [extracellular space] + H+ [extracellular space] <=> D-Alanine [cytosol] + H+ [cytosol]
   Genes: WP_069419349.1

17. D-serine transport via proton symport
   H+ [extracellular space] + D-Serine [extracellular space] <=> H+ [cytosol] + D-Serine [cytosol]
   Genes: WP_069419349.1

18. Ethanolamine transport inout via proton symport
   Ethanolamine [extracellular space] + H+ [extracellular space] => Ethanolamine [cytosol] + H+ [cytosol]
   Genes: WP_069421015.1

19. Ethanesulfonate transport via ABC system
   ATP [cytosol] + H2O [cytosol] + Ethanesulfonate [extracellular space] => ADP [cytosol] + H+ [cytosol] + Phosphate [cytosol] + Ethanesulfonate [cytosol]

20. Iron (II) transport via ABC system
   ATP [cytosol] + H2O [cytosol] + Fe2+ [extracellular space] => ADP [cytosol] + Fe2+ [cytosol] + H+ [cytosol] + Phosphate [cytosol]
   Genes: WP_069420569.1 or (WP_069418765.1 and WP_069418766.1)

21. Iron (III) transport via ABC system, EC 3.6.3.30
   ATP [cytosol] + H2O [cytosol] + Fe3+ [extracellular space] => ADP [cytosol] + Fe3+ [cytosol] + H+ [cytosol] + Phosphate [cytosol]
   Genes: WP_069418765.1 and WP_069418766.1

22. Folate transport via proton simport
   H+ [extracellular space] + Folate [extracellular space] <=> H+ [cytosol] + Folate [cytosol]

23. D galactose transport in via proton symport
   D-Galactose [extracellular space] + H+ [extracellular space] => D-Galactose [cytosol] + H+ [cytosol]
   Genes: WP_069420411.1

24. D-galacturonate transport via proton symport, reversible
   D-Galacturonate [extracellular space] + H+ [extracellular space] <=> D-Galacturonate [cytosol] + H+ [cytosol]
   Genes: WP_069422537.1

25. D-glucose transport via ABC system, EC 3.6.3.17
   ATP [cytosol] + H2O [cytosol] + D-Glucose [extracellular space] => ADP [cytosol] + D-Glucose [cytosol] + H+ [cytosol] + Phosphate [cytosol]
   Genes: WP_069421864.1 and WP_069421865.1 and WP_079220012.1

26. D-glucuronate transport via proton symport, reversible
   D-Glucuronate [extracellular space] + H+ [extracellular space] <=> D-Glucuronate [cytosol] + H+ [cytosol]
   Genes: WP_069422537.1

27. Glucan transport via ATP transporter
   ATP [cytosol] + H2O [cytosol] + Beta-1,3/1,4-glucan (Barley, n=6, Glc beta1->3,4 Glc) [extracellular space] => ADP [cytosol] + H+ [cytosol] + Phosphate [cytosol] + Beta-1,3/1,4-glucan (Barley, n=6, Glc beta1->3,4 Glc) [cytosol]

28. Glucan transport via ATP transporter
   ATP [cytosol] + H2O [cytosol] + Beta-1,3/1,4-glucan (Barley, n=4, Glc beta1->3,4 Glc) [extracellular space] => ADP [cytosol] + H+ [cytosol] + Phosphate [cytosol] + Beta-1,3/1,4-glucan (Barley, n=4, Glc beta1->3,4 Glc) [cytosol]

29. Glycine betaine transport via ABC system
   ATP [cytosol] + H2O [cytosol] + Glycine betaine [extracellular space] => ADP [cytosol] + Glycine betaine [cytosol] + H+ [cytosol] + Phosphate [cytosol]
   Genes: WP_069417871.1 and WP_069417872.1 and WP_069417873.1 and WP_069417874.1

30. Glycine betaine transport via proton symport, reversible
   Glycine betaine [extracellular space] + H+ [extracellular space] <=> Glycine betaine [cytosol] + H+ [cytosol]

31. Sn-Glycerol 3-phosphate transport via ABC system, EC 3.6.3.20
   ATP [cytosol] + H2O [cytosol] + Glycerol 3-phosphate [extracellular space] => ADP [cytosol] + Glycerol 3-phosphate [cytosol] + H+ [cytosol] + Phosphate [cytosol]
   Genes: WP_069420391.1 and WP_069420392.1 and WP_069420394.1 and WP_079220185.1

32. H2CO3TP
   Carbonic acid [extracellular space] <=> Carbonic acid [cytosol]

33. Hexanesulfonate transport via ABC system
   ATP [cytosol] + H2O [cytosol] + Hexanesulfonate [extracellular space] => ADP [cytosol] + H+ [cytosol] + Phosphate [cytosol] + Hexanesulfonate [cytosol]

34. Isethionate transport via ABC system
   ATP [cytosol] + H2O [cytosol] + Isethionate [extracellular space] => ADP [cytosol] + H+ [cytosol] + Phosphate [cytosol] + Isethionate [cytosol]

35. Potassium ABC transporter, EC 3.6.3.12
   ATP [cytosol] + H2O [cytosol] + Potassium [extracellular space] => ADP [cytosol] + H+ [cytosol] + Potassium [cytosol] + Phosphate [cytosol]
   Genes: WP_069422569.1 and WP_069422573.1 and WP_083148781.1

36. Lactose transport via ABC system (import)
   ATP [cytosol] + H2O [cytosol] + Lactose [extracellular space] => ADP [cytosol] + H+ [cytosol] + Lactose [cytosol] + Phosphate [cytosol]
   Genes: WP_069420753.1 and WP_069420754.1 and WP_069420755.1

37. L LACt3
   L-Lactate [cytosol] + H+ [extracellular space] => H+ [cytosol] + L-Lactate [extracellular space]
   Genes: WP_069421443.1

38. Laminoribiose transport via ABC-transporter
   ATP [cytosol] + H2O [cytosol] + Laminaribiose [extracellular space] => ADP [cytosol] + H+ [cytosol] + Phosphate [cytosol] + Laminaribiose [cytosol]

39. Maltose transport via ABC system, EC 3.6.3.19
   ATP [cytosol] + H2O [cytosol] + Maltose [extracellular space] => ADP [cytosol] + H+ [cytosol] + Maltose [cytosol] + Phosphate [cytosol]
   Genes: WP_069421864.1 and WP_069421865.1 and WP_079220012.1

40. MALTHPabc
   ATP [cytosol] + H2O [cytosol] + Maltoheptaose [extracellular space] => ADP [cytosol] + H+ [cytosol] + Maltoheptaose [cytosol] + Phosphate [cytosol]
   Genes: WP_069421864.1 and WP_069421865.1 and WP_079220012.1

41. Magnesium transport via ABC system, EC 3.6.3.2
   ATP [cytosol] + H2O [cytosol] + Magnesium [extracellular space] => ADP [cytosol] + H+ [cytosol] + Magnesium [cytosol] + Phosphate [cytosol]
   Genes: WP_079219824.1

42. Magnesium transport in/out via permease (no H+)
   Magnesium [extracellular space] => Magnesium [cytosol]
   Genes: WP_069421861.1 or WP_069421869.1

43. Manganese transport in via proton symport
   H+ [extracellular space] + Mn2+ [extracellular space] => H+ [cytosol] + Mn2+ [cytosol]
   Genes: WP_069418719.1

44. Nickel transport via ABC system, EC 3.6.3.24
   ATP [cytosol] + H2O [cytosol] + Nickel [extracellular space] => ADP [cytosol] + H+ [cytosol] + Nickel [cytosol] + Phosphate [cytosol]
   Genes: WP_069417209.1

45. O-antigen unit (O5) translocase
   H+ [periplasm] + Undecaprenyl diphosphate galactose-rhamnose-mannose-abequose-acetyl [cytosol] => H+ [cytosol] + Undecaprenyl diphosphate galactose-rhamnose-mannose-abequose-acetyl [periplasm]

46. O-antigen unit (O5) translocase
   Undecaprenyl diphosphate galactose-rhamnose-mannose-abequose-acetyl [periplasm] => Undecaprenyl diphosphate galactose-rhamnose-mannose-abequose-acetyl [extracellular space]

47. Pdima translocase
   Phthiocerol dimycocerosate A (Mtb) [cytosol] => Phthiocerol dimycocerosate A (Mtb) [extracellular space]
   Genes: WP_069418870.1

48. Phosphate transport via ABC system, EC 3.6.3.27
   ATP [cytosol] + H2O [cytosol] + Phosphate [extracellular space] => ADP [cytosol] + H+ [cytosol] + 2 Phosphate [cytosol]
   Genes: WP_069422018.1

49. Ppdima translocase
   Phenol phthiocerol dimycocerosate (Mtb) [cytosol] => Phenol phthiocerol dimycocerosate (Mtb) [extracellular space]
   Genes: WP_069418870.1

50. L-proline transport via ABC system
   ATP [cytosol] + H2O [cytosol] + L-Proline [extracellular space] => ADP [cytosol] + H+ [cytosol] + Phosphate [cytosol] + L-Proline [cytosol]
   Genes: WP_069417871.1 and WP_069417872.1 and WP_069417873.1 and WP_069417874.1

51. D-ribose transport via ABC system, EC 3.6.3.17
   ATP [cytosol] + H2O [cytosol] + D-Ribose [extracellular space] => ADP [cytosol] + H+ [cytosol] + Phosphate [cytosol] + D-Ribose [cytosol]
   Genes: WP_069421864.1 and WP_069421865.1 and WP_079220012.1

52. L serine reversible transport via proton symport
   H+ [extracellular space] + L-Serine [extracellular space] <=> H+ [cytosol] + L-Serine [cytosol]
   Genes: WP_069419349.1

53. SKMt2
   H+ [extracellular space] + Shikimate [extracellular space] <=> H+ [cytosol] + Shikimate [cytosol]
   Genes: WP_069421850.1

54. Sulfur diffusion
   Sulfur [extracellular space] <=> Sulfur [cytosol]
   Genes: none (spontaneous)

55. Sulfoacetate transport via ABC system
   ATP [cytosol] + H2O [cytosol] + Sulfoacetate [extracellular space] => ADP [cytosol] + H+ [cytosol] + Phosphate [cytosol] + Sulfoacetate [cytosol]

56. Sulfate transport via ABC system, EC 3.6.3.25
   ATP [cytosol] + H2O [cytosol] + Sulfate [extracellular space] => ADP [cytosol] + H+ [cytosol] + Phosphate [cytosol] + Sulfate [cytosol]
   Genes: WP_069417432.1 and WP_069417433.1 and WP_069418378.1 and WP_079219934.1

57. Thymine transport inout via proton symport
   H+ [extracellular space] + Thymine [extracellular space] <=> H+ [cytosol] + Thymine [cytosol]

58. Trehalose  transport via ABC system
   ATP [cytosol] + H2O [cytosol] + Trehalose [extracellular space] => ADP [cytosol] + H+ [cytosol] + Phosphate [cytosol] + Trehalose [cytosol]
   Genes: WP_069421864.1 and WP_069421865.1 and WP_079220012.1

59. Thiosulfate transport via ABC system, EC 3.6.3.25
   ATP [cytosol] + H2O [cytosol] + Thiosulfate [extracellular space] => ADP [cytosol] + H+ [cytosol] + Phosphate [cytosol] + Thiosulfate [cytosol]
   Genes: WP_069417432.1 and WP_069417433.1 and WP_069418378.1 and WP_079219934.1

60. UMP transport in via proton symport
   H+ [extracellular space] + UMP [extracellular space] <=> H+ [cytosol] + UMP [cytosol]

61. Xylotriose ABC transport
   ATP [cytosol] + H2O [cytosol] + Xylotriose [extracellular space] => ADP [cytosol] + H+ [cytosol] + Phosphate [cytosol] + Xylotriose [cytosol]

62. D-xylose transport via ABC system
   ATP [cytosol] + H2O [cytosol] + D-Xylose [extracellular space] => ADP [cytosol] + H+ [cytosol] + Phosphate [cytosol] + D-Xylose [cytosol]
   Genes: WP_069421864.1 and WP_069421865.1 and WP_079220012.1

63. Xylobiose ABC transport
   ATP [cytosol] + H2O [cytosol] + Xylobiose [extracellular space] => ADP [cytosol] + H+ [cytosol] + Phosphate [cytosol] + Xylobiose [cytosol]

64. D-xylose transport in via proton symport
   H+ [extracellular space] + D-Xylose [extracellular space] => H+ [cytosol] + D-Xylose [cytosol]
   Genes: WP_069418261.1

65. Zinc transport out via antiport
   Zinc [cytosol] + H+ [extracellular space] + Potassium [extracellular space] => H+ [cytosol] + Potassium [cytosol] + Zinc [extracellular space]
   Genes: WP_069421020.1

66. Copper transport via ABC system, EC 3.6.3.4
   ATP [cytosol] + H2O [cytosol] + Cu2+ [extracellular space] => ADP [cytosol] + Cu2+ [cytosol] + H+ [cytosol] + Phosphate [cytosol]
   Genes: WP_069417852.1

67. Copper export via ATPase, EC 3.6.3.4
   ATP [cytosol] + Cu2+ [cytosol] + H2O [cytosol] => ADP [cytosol] + H+ [cytosol] + Phosphate [cytosol] + Cu2+ [extracellular space]
   Genes: WP_069417852.1 or WP_069420052.1

Subsystem: Transport